CSTF2: predicted functional interactions
Reactome functional interaction network. Organism: Homo sapiens.

CSTF2 has a predicted functional interaction (classifier score) with CDC73 (0.89), CSTF2T (0.98), LSM8 (0.89), NONO (0.92), PAPOLB (0.96), PRPF4 (0.89), RBBP6 (0.95), SNRNP70 (0.93), SNRPA (0.96), SSU72 (0.93).